Chorismate biosynthesis in Thermobifida cellulosilytica TB100

Class: Metabolic intermediate biosynthesis. Proteins placed by automatic annotation (unreviewed entries).

Sub-pathway: chorismate from D-erythrose 4-phosphate and phosphoenolpyruvate
Step 1 of 7: 3-deoxy-7-phosphoheptulonate synthase (EC 2.5.1.54). Genes: AC529_07525 (A0A147KJ47), AC529_01600 (A0A147KMA8)
  D-erythrose 4-phosphate + phosphoenolpyruvate + H2O = 7-phospho-2-dehydro-3-deoxy-D-arabino-heptonate + phosphate [RHEA:14717]
Step 2 of 7: 3-dehydroquinate synthase (EC 4.2.3.4). Genes: aroB (AC529_18030, A0A147KDK3)
  7-phospho-2-dehydro-3-deoxy-D-arabino-heptonate = 3-dehydroquinate + phosphate [RHEA:21968]
Step 3 of 7: 3-dehydroquinate dehydratase (EC 4.2.1.10). Genes: aroQ (AC529_00360, A0A147KMU6)
  3-dehydroquinate = 3-dehydroshikimate + H2O [RHEA:21096]
Step 5 of 7: shikimate kinase (EC 2.7.1.71). Genes: aroK (AC529_18025, A0A147KDK5)
  shikimate + ATP = 3-phosphoshikimate + ADP + H(+) [RHEA:13121]
Step 6 of 7: 3-phosphoshikimate 1-carboxyvinyltransferase (EC 2.5.1.19). Genes: aroA (AC529_11250, A0A147KGZ4)
  3-phosphoshikimate + phosphoenolpyruvate = 5-O-(1-carboxyvinyl)-3-phosphoshikimate + phosphate [RHEA:21256]
Step 7 of 7: chorismate synthase (EC 4.2.3.5). Genes: aroC (AC529_18020, A0A147KDK0)
  5-O-(1-carboxyvinyl)-3-phosphoshikimate = chorismate + phosphate [RHEA:21020]
